DNA replication - Methylobacterium indicum
KEGG pathway mind03030
Organism: Methylobacterium indicum (Prokaryotes > Bacteria > Alphaproteobacteria > Methylobacterium)
Projected from a reference pathway through KEGG orthologs, so not all of it need apply to this organism.
Class: Genetic Information Processing > Replication and repair

Genes
- dnaQ_2 (mvi_63080): DNA polymerase III subunit epsilon [K02342; EC 2.7.7.7]
- dnaQ_1 (mvi_14630): DNA polymerase III subunit epsilon [K02342; EC 2.7.7.7]
- mvi_15240: hypothetical protein [K02342; EC 2.7.7.7]
- mvi_25030: hypothetical protein [K02342; EC 2.7.7.7]
- mvi_25200: DNA polymerase III subunit epsilon [K02342; EC 2.7.7.7]
- dnaE (mvi_35920): DNA-directed DNA polymerase [K02337; EC 2.7.7.7]
- mvi_07970: DNA polymerase III subunit gamma/tau [K02343; EC 2.7.7.7]
- mvi_26440: DNA polymerase III subunit delta' [K02341; EC 2.7.7.7]
- holA (mvi_15180): DNA polymerase III subunit delta [K02340; EC 2.7.7.7]
- mvi_30050: DNA polymerase III subunit chi [K02339; EC 2.7.7.7]
- dnaN (mvi_39720): DNA polymerase III subunit beta [K02338; EC 2.7.7.7]
- alr_2 (mvi_19570): replicative DNA helicase [K02314; EC 5.6.2.3]
- dnaG (mvi_59210): DNA primase [K02316; EC 2.7.7.101]
- mvi_63020: hypothetical protein [K03111]
- mvi_07910: single-stranded DNA-binding protein [K03111]
- mvi_57870: hypothetical protein [K03469; EC 3.1.26.4]
- rnhB (mvi_57990): ribonuclease HII [K03470; EC 3.1.26.4]
- polA (mvi_04260): DNA polymerase I [K02335; EC 2.7.7.7]
- ligA (mvi_25020): DNA ligase [K01972; EC 6.5.1.2]
